Pathway: Shigellosis - Candidatus Hamiltonella defensa (Acyrthosiphon pisum)
KEGG pathway hde05131
Organism: Candidatus Hamiltonella defensa (Acyrthosiphon pisum) (Prokaryotes > Bacteria > Enterobacteria > Williamhamiltonella)
The steps and any description are KEGG's general ones. This genome's genes are matched to them by orthology.
Class: Human Diseases > Infectious disease: bacterial

Shigellosis, or bacillary dysentery, is an intestinal infection caused by Shigella, a genus of enterobacteria. Shigella are potential food-borne pathogens that are capable of colonizing the intestinal epithelium by exploiting epithelial-cell functions and circumventing the host innate immune response. During basolateral entry into the host-cell cytoplasm, Shigella deliver a subset of effectors into the host cells through the type III secretion system. The effectors induce membrane ruffling through the stimulation of the Rac1-WAVE-Arp2/3 pathway, enabling bacterial entry into the epithelial cells. During multiplication within the cells, Shigella secrete another subset of effectors. VirG induces actin polymerization at one pole of the bacteria, allowing the bacteria to spread intracellularly and to infect adjacent cells. OspF, OspG and IpaH(9.8) downregulate the production of proinflammatory cytokines such as IL-8, helping bacteria circumvent the innate immune response.

Genes
- ssaG (HDEF_0137): type III secretion system apparatus protein [K03221]
- HDEF_1218: putative type III secretion needle protein [K03221]
- sipB (HDEF_1511): type III translocation machinery component [K13285]
- prgJ (HDEF_1217): type III needle inner rod protein [K22487]
